A KEGG organism pathway
Organism: Halapricum salinum (Prokaryotes > Archaea > Methanobacteriota > Halapricum)
Genes are placed on KEGG's reference pathway by orthology. The organism may not use every step.

Reactions:
  4,5-Dihydroxyphthalate => 3,4-Dihydroxybenzoate. 4,5-Dihydroxyphthalate <=> 3,4-Dihydroxybenzoate + CO2 (R01635, EC 4.1.1.55). Catalysed by 4,5-dihydroxyphthalate decarboxylase: DV733_04370, DV733_05155.
  4-Hydroxyphthalate => 3-Hydroxybenzoate. 4-Hydroxyphthalate <=> 3-Hydroxybenzoate + CO2 (R05375, EC 4.1.1.55). Catalysed by 4,5-dihydroxyphthalate decarboxylase: DV733_04370, DV733_05155.

Name of this pathway: Polycyclic aromatic hydrocarbon degradation - Halapricum salinum
KEGG pathway hsn00624
Class: Metabolism > Xenobiotics biodegradation and metabolism
